Murein Biosynthesis in Glycomyces arizonensis DSM 44726
Subsystem of EMBL GEMs Glycomyces arizonensis DSM 44726, a genome-scale metabolic model of Glycomyces arizonensis DSM 44726. It holds 9 reactions and 7 genes.
The model file names no subsystems; reactions are grouped by the subsystem or pathway that their identifiers have in BiGG, VMH, KEGG or MetaCyc, so a group may be only a fragment of its pathway.

1. Murein D,D-carboxypeptidase (murein5p3p) (periplasm) (MDDCP5pp), EC 3.4.16.4
   H2O + Two linked disacharide pentapeptide and tripeptide murein units (uncrosslinked, middle of chain) => D-Alanine + Two linked disacharide tetrapeptide and tripeptide murein units (uncrosslinked, middle of chain)  (periplasm)
   Genes: WP_026923380.1

2. Murein L,D-carboxypeptidase (murein4p4p) (periplasm) (MLDCP1Bpp), EC 3.4.17.13
   H2O + Two linked disacharide tetrapeptide murein units (uncrosslinked, middle of chain) => D-Alanine + Two linked disacharide tetrapeptide and tripeptide murein units (uncrosslinked, middle of chain)  (periplasm)

3. Murein polymerizing transglycosylase (MPTG)
   2 Undecaprenyl-diphospho-N-acetylmuramoyl-(N-acetylglucosamine)-L-ala-D-glu-meso-2,6-diaminopimeloyl-D-ala-D-ala [cytosol] => 2 H+ [cytosol] + 2 Undecaprenyl diphosphate [cytosol] + Two linked disacharide pentapeptide murein units (uncrosslinked, middle of chain) [periplasm]
   Genes: WP_026924443.1 or WP_035736565.1 or WP_051392888.1 or WP_051393509.1 or (WP_051393238.1 and WP_051393509.1)

4. Murein crosslinking transpeptidase 1A:(A2pm->D-ala) (periplasm) (MCTP1App)
   Two linked disacharide pentapeptide murein units (uncrosslinked, middle of chain) => D-Alanine + Two disacharide linked murein units, pentapeptide crosslinked tetrapeptide (A2pm->D-ala) (middle of chain)  (periplasm)
   Genes: WP_026925394.1 or WP_051393509.1

5. Murein D,D-carboxypeptidase (murein5px4p) (periplasm) (MDDCP1pp), EC 3.4.16.4
   H2O + Two disacharide linked murein units, pentapeptide crosslinked tetrapeptide (A2pm->D-ala) (middle of chain) => D-Alanine + Two disacharide linked murein units, tetrapeptide corsslinked tetrapeptide (A2pm->D-ala) (middle of chain)  (periplasm)
   Genes: WP_026923380.1

6. Murein crosslinking transpeptidase 1B:(A2pm->A2pm) (periplasm) (MCTP1Bpp)
   Two linked disacharide pentapeptide murein units (uncrosslinked, middle of chain) => D-Alanyl-D-alanine + Two disacharide linked murein units, pentapeptide corsslinked tripeptide (A2pm->A2pm) (middle of chain)  (periplasm)
   Genes: WP_026925394.1 or WP_051393509.1

7. Murein polymerizing transglycosylase 2 (three linked units) (MPTG2)
   Undecaprenyl-diphospho-N-acetylmuramoyl-(N-acetylglucosamine)-L-ala-D-glu-meso-2,6-diaminopimeloyl-D-ala-D-ala [cytosol] + Two linked disacharide pentapeptide murein units (uncrosslinked, middle of chain) [periplasm] => H+ [cytosol] + Undecaprenyl diphosphate [cytosol] + Three linked disacharide pentapeptide murein units (uncrosslinked, middle of chain) [periplasm]
   Genes: WP_051393509.1 or (WP_051393238.1 and WP_051393509.1)

8. Murein crosslinking transpeptidase 1A:(A2pm->D-ala) (periplasm) (MCTP2App)
   Three linked disacharide pentapeptide murein units (uncrosslinked, middle of chain) => 2 D-Alanine + Three disacharide linked murein units (pentapeptide crosslinked tetrapeptide (A2pm->D-ala) tetrapeptide corsslinked tetrapeptide (A2pm->D-ala)) (middle of chain)  (periplasm)
   Genes: WP_026925394.1 or WP_051393509.1

9. Murein D,D-carboxypeptidase (murein5px4px4p) (periplasm) (MDDCP2pp), EC 3.4.16.4
   H2O + Three disacharide linked murein units (pentapeptide crosslinked tetrapeptide (A2pm->D-ala) tetrapeptide corsslinked tetrapeptide (A2pm->D-ala)) (middle of chain) => D-Alanine + Three disacharide linked murein units (tetrapeptide crosslinked tetrapeptide (A2pm->D-ala) & tetrapeptide corsslinked tetrapeptide (A2pm->D-ala)) (middle of chain)  (periplasm)
   Genes: WP_026923380.1